Organism: Paenarthrobacter aurescens. Proteins placed by automatic annotation (unreviewed entries).

Sub-pathway: iminoaspartate from L-aspartate (dehydrogenase route)
Step 1 of 1: aspartate dehydrogenase (EC 1.4.1.21). Genes: nadX (AAU01_25300, A0A4Y3NH59)
  L-aspartate + NAD(+) + H2O = oxaloacetate + NH4(+) + NADH + H(+) [RHEA:11788]
  L-aspartate + NADP(+) + H2O = oxaloacetate + NH4(+) + NADPH + H(+) [RHEA:11784]

Sub-pathway: iminoaspartate from L-aspartate (oxidase route)
Step 1 of 1: L-aspartate oxidase (EC 1.4.3.16). Genes: AAU01_12460 (A0A4Y3NHB9)
  L-aspartate + O2 = iminosuccinate + H2O2 [RHEA:25876]

Sub-pathway: nicotinate D-ribonucleotide from nicotinate
Step 1 of 1: nicotinate phosphoribosyltransferase (EC 6.3.4.21). Genes: AAU01_12050 (A0A4Y3N9E1)
  5-phospho-alpha-D-ribose 1-diphosphate + nicotinate + ATP + H2O = nicotinate beta-D-ribonucleotide + ADP + phosphate + diphosphate [RHEA:36163]

Sub-pathway: quinolinate from L-kynurenine
Step 2 of 3: kynureninase (EC 3.7.1.3). Genes: AAU01_26500 (A0A4Y3NHH9)
  3-hydroxy-L-kynurenine + H2O = 3-hydroxyanthranilate + L-alanine + H(+) [RHEA:25143]
  L-kynurenine + H2O = anthranilate + L-alanine + H(+) [RHEA:16813]

Sub-pathway: quinolinate from iminoaspartate
Step 1 of 1: quinolinate synthase (EC 2.5.1.72). Genes: nadA (AAU01_12450, A0A4Y3N9H6)
  iminosuccinate + dihydroxyacetone phosphate = quinolinate + phosphate + 2 H2O + H(+) [RHEA:25888]

Sub-pathway: nicotinate D-ribonucleotide from quinolinate
Step 1 of 1: nicotinate-nucleotide diphosphorylase (carboxylating) (EC 2.4.2.19). Genes: AAU01_12470 (A0A4Y3NA10)
  nicotinate beta-D-ribonucleotide + CO2 + diphosphate = quinolinate + 5-phospho-alpha-D-ribose 1-diphosphate + 2 H(+) [RHEA:12733]

Sub-pathway: deamido-NAD(+) from nicotinate D-ribonucleotide
Step 1 of 1: nicotinate-nucleotide adenylyltransferase (EC 2.7.7.18). Genes: nadD (AAU01_31540, A0A4Y3NNQ7)
  nicotinate beta-D-ribonucleotide + ATP + H(+) = deamido-NAD(+) + diphosphate [RHEA:22860]

Sub-pathway: NAD(+) from deamido-NAD(+) (ammonia route)
Step 1 of 1: NAD(+) synthase (EC 6.3.1.5). Genes: nadE (AAU01_28430, A0A4Y3NLZ4)
  deamido-NAD(+) + NH4(+) + ATP = AMP + diphosphate + NAD(+) + H(+) [RHEA:21188]

Pathway: NAD(+) biosynthesis (cofactor biosynthesis) in Paenarthrobacter aurescens.
